# Homologous recombination - Proteus vulgaris
KEGG pathway pvg03440
Organism: Proteus vulgaris (Prokaryotes > Bacteria > Enterobacteria > Proteus)
The steps and any description are KEGG's general ones. This genome's genes are matched to them by orthology.
Class: Genetic Information Processing > Replication and repair

[Genes]
* CRN77_09025: single-stranded-DNA-specific exonuclease RecJ [K07462; EC 3.1.-.-]
* CRN77_05885: single-stranded DNA-binding protein SSB1 [K03111]
* CRN77_15990: single-stranded DNA-binding protein [K03111]
* CRN77_04040: DNA replication/repair protein RecF [K03629]
* CRN77_09385: DNA repair protein RecO [K03584]
* CRN77_00525: recombination protein RecR [K06187]
* recA (CRN77_17700): recombinase RecA [K03553]
* CRN77_05465: DNA polymerase I [K02335; EC 2.7.7.7]
* CRN77_12225: Holliday junction branch migration protein RuvA [K03550]
* CRN77_12230: Holliday junction branch migration DNA helicase RuvB [K03551; EC 5.6.2.4]
* CRN77_12220: crossover junction endodeoxyribonuclease RuvC [K01159; EC 3.1.21.10]
* CRN77_05270: ATP-dependent DNA helicase RecG [K03655; EC 5.6.2.4]
* CRN77_07440: exodeoxyribonuclease V subunit beta [K03582; EC 3.1.11.5]
* recC (CRN77_07430): exodeoxyribonuclease V subunit gamma [K03583; EC 3.1.11.5]
* recD (CRN77_07445): exodeoxyribonuclease V subunit alpha [K03581; EC 3.1.11.5]
* CRN77_07650: DNA polymerase III subunit alpha [K02337; EC 2.7.7.7]
* CRN77_04045: DNA polymerase III subunit beta [K02338; EC 2.7.7.7]
* CRN77_00535: DNA polymerase III subunit gamma/tau [K02343; EC 2.7.7.7]
* CRN77_17360: DNA polymerase III subunit delta [K02340; EC 2.7.7.7]
* holB (CRN77_14855): DNA polymerase III subunit delta' [K02341; EC 2.7.7.7]
* CRN77_00100: DNA polymerase III subunit epsilon [K02342; EC 2.7.7.7]
* CRN77_11010: DNA polymerase III subunit theta [K02345; EC 2.7.7.7]
* CRN77_10805: DNA polymerase II [K02345; EC 2.7.7.7]
* CRN77_02395: DNA polymerase III subunit chi [K02339; EC 2.7.7.7]
* CRN77_06780: DNA polymerase III subunit psi [K02344; EC 2.7.7.7]
* CRN77_03600: primosomal protein N' [K04066; EC 5.6.2.4]
* CRN77_02785: primosomal replication protein N [K02686]
* CRN77_00545: prepilin peptidase [K04067]
